EMBL GEMs Paludibacterium yongneupense DSM 18731: PHAs Metabolism
Organism: Paludibacterium yongneupense DSM 18731
24 reactions and 3 genes.
The model file names no subsystems; reactions are grouped by the subsystem or pathway that their identifiers have in BiGG, VMH, KEGG or MetaCyc, so a group may be only a fragment of its pathway.

1. 3 Hydroxyacyl ACPCoA Transacylase
   (R)-3-Hydroxydecanoyl-[acyl-carrier protein] + CoA <=> Acyl carrier protein + (R)-Hydroxydecanoyl-CoA  (cytosol)

2. 3 Hydroxyacyl ACPCoA Transacylase
   (R)-3-Hydroxydodecanoyl-[acyl-carrier protein] + CoA <=> Acyl carrier protein + (R)-3-Hydroxydodecanoyl-CoA  (cytosol)

3. 3 Hydroxyacyl ACPCoA Transacylase
   (R)-3-Hydroxytetradecanoyl-[acyl-carrier protein] + CoA <=> Acyl carrier protein + (R)-3-hydroxytetradecanoyl-coa  (cytosol)

4. 3 Hydroxyacyl ACPCoA Transacylase
   (R)-3-Hydroxyhexanoyl-[acyl-carrier protein] + CoA <=> Acyl carrier protein + (R)-Hydroxyhexanoyl-CoA  (cytosol)

5. 3 Hydroxyacyl ACPCoA Transacylase
   (R)-3-Hydroxyoctanoyl-[acyl-carrier protein] + CoA <=> Acyl carrier protein + (R)-Hydroxyoctanoyl-CoA  (cytosol)

6. PHAPC80
   (R)-Hydroxyoctanoyl-CoA + Medium-chain length Polyhydroxyalkanoate growing. => CoA + C8:0-Medium-chain length Polyhydroxyalkanoate.  (cytosol)
   Genes: WP_028535308.1

7. DPHAPC80
   CoA + C8:0-Medium-chain length Polyhydroxyalkanoate. => (R)-Hydroxyoctanoyl-CoA + Medium-chain length Polyhydroxyalkanoate growing.  (cytosol)
   Genes: WP_028535338.1

8. 3R  3 Hydroxyacyl CoANADP oxidoreductase, EC 1.1.1.36
   3-Oxooctanoyl-CoA + H+ + NADPH <=> NADP+ + (R)-Hydroxyoctanoyl-CoA  (cytosol)
   Genes: WP_028533906.1

9. PHAPC100
   (R)-Hydroxydecanoyl-CoA + Medium-chain length Polyhydroxyalkanoate growing. => CoA + C10:0-Medium-chain length Polyhydroxyalkanoate.  (cytosol)
   Genes: WP_028535308.1

10. DPHAPC100
   CoA + C10:0-Medium-chain length Polyhydroxyalkanoate. => (R)-Hydroxydecanoyl-CoA + Medium-chain length Polyhydroxyalkanoate growing.  (cytosol)
   Genes: WP_028535338.1

11. 3R  3 Hydroxyacyl CoANADP oxidoreductase, EC 1.1.1.36
   3-Oxodecanoyl-CoA + H+ + NADPH <=> NADP+ + (R)-Hydroxydecanoyl-CoA  (cytosol)
   Genes: WP_028533906.1

12. PHAPC120
   (R)-3-Hydroxydodecanoyl-CoA + Medium-chain length Polyhydroxyalkanoate growing. => CoA + C12:0-Medium-chain length Polyhydroxyalkanoate.  (cytosol)
   Genes: WP_028535308.1

13. DPHAPC120
   CoA + C12:0-Medium-chain length Polyhydroxyalkanoate. => (R)-3-Hydroxydodecanoyl-CoA + Medium-chain length Polyhydroxyalkanoate growing.  (cytosol)
   Genes: WP_028535338.1

14. R  Hydroxyacyl CoANADP oxidoreductase
   3-Oxododecanoyl-CoA + H+ + NADPH <=> NADP+ + (R)-3-Hydroxydodecanoyl-CoA  (cytosol)
   Genes: WP_028533906.1

15. PHAPC121
   (R)-Hydroxydodecanoyl-5-en-CoA + Medium-chain length Polyhydroxyalkanoate growing. => CoA + C12:1-Medium-chain length Polyhydroxyalkanoate.  (cytosol)
   Genes: WP_028535308.1

16. DPHAPC121
   CoA + C12:1-Medium-chain length Polyhydroxyalkanoate. => (R)-Hydroxydodecanoyl-5-en-CoA + Medium-chain length Polyhydroxyalkanoate growing.  (cytosol)
   Genes: WP_028535338.1

17. PHAPC140
   (R)-3-hydroxytetradecanoyl-coa + Medium-chain length Polyhydroxyalkanoate growing. => CoA + C14:0-Medium-chain length Polyhydroxyalkanoate.  (cytosol)
   Genes: WP_028535308.1

18. DPHAPC140
   CoA + C14:0-Medium-chain length Polyhydroxyalkanoate. => (R)-3-hydroxytetradecanoyl-coa + Medium-chain length Polyhydroxyalkanoate growing.  (cytosol)
   Genes: WP_028535338.1

19. 3R  3 Hydroxyacyl CoANADP oxidoreductase, EC 1.1.1.36
   3-Oxotetradecanoyl-CoA + H+ + NADPH <=> NADP+ + (R)-3-hydroxytetradecanoyl-coa  (cytosol)
   Genes: WP_028533906.1

20. PHAPC141
   (R)-3-hydroxy-cis-myristol-7-eoyl-CoA + Medium-chain length Polyhydroxyalkanoate growing. => CoA + C14:1-Medium-chain length Polyhydroxyalkanoate.  (cytosol)
   Genes: WP_028535308.1

21. DPHAPC141
   CoA + C14:1-Medium-chain length Polyhydroxyalkanoate. => (R)-3-hydroxy-cis-myristol-7-eoyl-CoA + Medium-chain length Polyhydroxyalkanoate growing.  (cytosol)
   Genes: WP_028535338.1

22. PHAPC60
   (R)-Hydroxyhexanoyl-CoA + Medium-chain length Polyhydroxyalkanoate growing. => CoA + C6:0-Medium-chain length Polyhydroxyalkanoate  (cytosol)
   Genes: WP_028535308.1

23. DPHAPC60
   CoA + C6:0-Medium-chain length Polyhydroxyalkanoate => (R)-Hydroxyhexanoyl-CoA + Medium-chain length Polyhydroxyalkanoate growing.  (cytosol)
   Genes: WP_028535338.1

24. 3R  3 Hydroxyacyl CoANADP oxidoreductase, EC 1.1.1.36
   3-Oxohexanoyl-CoA + H+ + NADPH <=> NADP+ + (R)-Hydroxyhexanoyl-CoA  (cytosol)
   Genes: WP_028533906.1

Genes: WP_028535338.1, WP_028535308.1, WP_028533906.1